# NP+001102155
Organism: Rattus norvegicus (translated from human by orthology)
Evidence: text mining, prediction, high-throughput screens or automatic expansion of pathway diagrams; not curated as such by hand
Identifier: NP_001102155

Text-mined or predicted regulation:
1. Phosphorylation at Ser442 by Pik3c3 [PhosphoNetworks]